Organism: Glycine soja
Source: PlantRegMap
Method: promoter motif matches that lie in conserved elements or pass the FunTFBS conservation filter

Targets with a functional binding site (FunTFBS) (117):
glysoja_017672, glysoja_011294, glysoja_027247, glysoja_012066, glysoja_030244, glysoja_015410, glysoja_032019, glysoja_045127, glysoja_049150, glysoja_001240, glysoja_016523, glysoja_018530, glysoja_010350, glysoja_038139, glysoja_034727, glysoja_019227, glysoja_025688, glysoja_045250, glysoja_030897, glysoja_018419, glysoja_027105, glysoja_033890, glysoja_004002, glysoja_027143, glysoja_031033,
glysoja_049001, glysoja_035071, glysoja_002955, glysoja_028195, glysoja_045939, glysoja_021428, glysoja_044709, glysoja_026844, glysoja_034998, glysoja_021510, glysoja_002420, glysoja_003460, glysoja_015230, glysoja_012916, glysoja_040373, glysoja_029813, glysoja_010351, glysoja_016153, glysoja_029953, glysoja_006131, glysoja_013830, glysoja_042177, glysoja_026322, glysoja_023670, glysoja_031877,
glysoja_017840, glysoja_036636, glysoja_004314, glysoja_042571, glysoja_008587, glysoja_018809, glysoja_030948, glysoja_031197, glysoja_035748, glysoja_022991, glysoja_001664, glysoja_012407, glysoja_026452, glysoja_011462, glysoja_013592, glysoja_027459, glysoja_033268, glysoja_038299, glysoja_031035, glysoja_024458, glysoja_021483, glysoja_024660, glysoja_023682, glysoja_008286, glysoja_035076,
glysoja_012416, glysoja_038214, glysoja_049003, glysoja_024995, glysoja_009328, glysoja_031007, glysoja_012695, glysoja_020645, glysoja_023290, glysoja_021886, glysoja_011022, glysoja_014930, glysoja_048962, glysoja_002177, glysoja_033827, glysoja_037615, glysoja_033322, glysoja_017064, glysoja_046516, glysoja_012919, glysoja_032479, glysoja_021292, glysoja_027212, glysoja_021802, glysoja_004313,
glysoja_009132, glysoja_002507, glysoja_028579, glysoja_041909, glysoja_036467, glysoja_005663, glysoja_035389, glysoja_019514, glysoja_046384, glysoja_012025, glysoja_014254, glysoja_013760, glysoja_015693, glysoja_046007, glysoja_010707, glysoja_020103, glysoja_021736

Targets with a motif in a conserved element (588):
glysoja_007882, glysoja_048949, glysoja_021681, glysoja_006437, glysoja_011605, glysoja_030212, glysoja_003437, glysoja_028146, glysoja_014020, glysoja_048820, glysoja_003156, glysoja_042605, glysoja_026802, glysoja_037531, glysoja_031420, glysoja_025913, glysoja_022724, glysoja_025607, glysoja_005730, glysoja_001888, glysoja_045664, glysoja_021047, glysoja_042452, glysoja_020462, glysoja_019000,
glysoja_038099, glysoja_017494, glysoja_019449, glysoja_005625, glysoja_039569, glysoja_008734, glysoja_041017, glysoja_003140, glysoja_000210, glysoja_010151, glysoja_003657, glysoja_030069, glysoja_005771, glysoja_022225, glysoja_019759, glysoja_009072, glysoja_009688, glysoja_025468, glysoja_028944, glysoja_038303, glysoja_045178, glysoja_031263, glysoja_016831, glysoja_016636, glysoja_043675,
glysoja_015785, glysoja_010329, glysoja_034366, glysoja_002085, glysoja_021153, glysoja_011896, glysoja_044905, glysoja_017858, glysoja_011861, glysoja_007524, glysoja_041227, glysoja_039700, glysoja_020114, glysoja_031648, glysoja_010094, glysoja_033326, glysoja_002191, glysoja_039408, glysoja_005161, glysoja_025236, glysoja_038905, glysoja_018487, glysoja_035074, glysoja_032509, glysoja_029118,
glysoja_001752, glysoja_015783, glysoja_036717, glysoja_023426, glysoja_040687, glysoja_031267, glysoja_048717, glysoja_015799, glysoja_000804, glysoja_036800, glysoja_010453, glysoja_045842, glysoja_016608, glysoja_036668, glysoja_030419, glysoja_014818, glysoja_033457, glysoja_024560, glysoja_014235, glysoja_013246, glysoja_033290, glysoja_031626, glysoja_021111, glysoja_020897, glysoja_047757,
glysoja_033553, glysoja_004916, glysoja_002753, glysoja_003587, glysoja_011072, glysoja_040398, glysoja_010793, glysoja_001795, glysoja_000590, glysoja_038326, glysoja_021081, glysoja_022662, glysoja_014667, glysoja_018660, glysoja_028158, glysoja_026272, glysoja_006886, glysoja_020881, glysoja_001500, glysoja_010907, glysoja_049949, glysoja_003552, glysoja_045144, glysoja_009340, glysoja_001671,
glysoja_028913, glysoja_028721, glysoja_013335, glysoja_003514, glysoja_014512, glysoja_023623, glysoja_033987, glysoja_000220, glysoja_009082, glysoja_021461, glysoja_012775, glysoja_031995, glysoja_016357, glysoja_016971, glysoja_014828, glysoja_020938, glysoja_003392, glysoja_039171, glysoja_029084, glysoja_040157, glysoja_047900, glysoja_004116, glysoja_019908, glysoja_023669, glysoja_038651,
glysoja_034855, glysoja_008924, glysoja_005354, glysoja_027237, glysoja_011670, glysoja_043005, glysoja_007014, glysoja_037656, glysoja_008051, glysoja_019195, glysoja_013548, glysoja_039989, glysoja_008495, glysoja_018639, glysoja_021845, glysoja_036524, glysoja_012822, glysoja_008316, glysoja_037017, glysoja_029304, glysoja_037166, glysoja_037172, glysoja_038172, glysoja_048609, glysoja_025487,
glysoja_049834, glysoja_013317, glysoja_000435, glysoja_030394, glysoja_022193, glysoja_037555, glysoja_002653, glysoja_028026, glysoja_032293, glysoja_019096, glysoja_025139, glysoja_048821, glysoja_033952, glysoja_025217, glysoja_027424, glysoja_030194, glysoja_042750, glysoja_009949, glysoja_039360, glysoja_017621, glysoja_023971, glysoja_017308, glysoja_004235, glysoja_004350, glysoja_009109,
glysoja_043442, glysoja_029312, glysoja_023812, glysoja_016010, glysoja_030108, glysoja_030882, glysoja_021032, glysoja_017337, glysoja_040043, glysoja_034470, glysoja_011862, glysoja_020079, glysoja_007766, glysoja_041245, glysoja_024842, glysoja_009010, glysoja_024674, glysoja_028902, glysoja_021139, glysoja_043926, glysoja_046880, glysoja_000487, glysoja_005702, glysoja_018111, glysoja_024058,
glysoja_031476, glysoja_026253, glysoja_006302, glysoja_014823, glysoja_013577, glysoja_046881, glysoja_011187, glysoja_026305, glysoja_043324, glysoja_031137, glysoja_028168, glysoja_034637, glysoja_004214, glysoja_022815, glysoja_027944, glysoja_012906, glysoja_044048, glysoja_007611, glysoja_015565, glysoja_021828, glysoja_028254, glysoja_029908, glysoja_008943, glysoja_046847, glysoja_022651,
glysoja_048754, glysoja_036275, glysoja_027231, glysoja_008888, glysoja_033325, glysoja_023304, glysoja_032287, glysoja_035318, glysoja_028615, glysoja_044478, glysoja_026801, glysoja_011255, glysoja_041767, glysoja_044644, glysoja_039311, glysoja_050042, glysoja_012679, glysoja_008317, glysoja_021320, glysoja_005815, glysoja_025237, glysoja_035566, glysoja_033118, glysoja_031591, glysoja_017692,
glysoja_003797, glysoja_024279, glysoja_004346, glysoja_025567, glysoja_030880, glysoja_012070, glysoja_030170, glysoja_043690, glysoja_048927, glysoja_017861, glysoja_013690, glysoja_007292, glysoja_000461, glysoja_001391, glysoja_001533, glysoja_000144, glysoja_019884, glysoja_021827, glysoja_042308, glysoja_023064, glysoja_021728, glysoja_039750, glysoja_014791, glysoja_024097, glysoja_000496,
glysoja_019730, glysoja_029876, glysoja_013764, glysoja_011807, glysoja_008396, glysoja_039790, glysoja_044241, glysoja_003595, glysoja_025263, glysoja_004272, glysoja_039196, glysoja_027104, glysoja_016055, glysoja_000256, glysoja_002829, glysoja_040190, glysoja_018892, glysoja_029805, glysoja_020892, glysoja_012456, glysoja_014162, glysoja_041256, glysoja_048926, glysoja_020969, glysoja_028903,
glysoja_032536, glysoja_043153, glysoja_035347, glysoja_028883, glysoja_004302, glysoja_008736, glysoja_026495, glysoja_017731, glysoja_011182, glysoja_019597, glysoja_039192, glysoja_001116, glysoja_010613, glysoja_012489, glysoja_010234, glysoja_027078, glysoja_027519, glysoja_037401, glysoja_003933, glysoja_008017, glysoja_025358, glysoja_043725, glysoja_010509, glysoja_026399, glysoja_046641,
glysoja_037682, glysoja_024657, glysoja_018857, glysoja_033761, glysoja_028089, glysoja_020292, glysoja_024521, glysoja_029610, glysoja_030322, glysoja_024782, glysoja_040404, glysoja_032254, glysoja_018066, glysoja_043451, glysoja_001980, glysoja_047873, glysoja_027487, glysoja_040559, glysoja_041493, glysoja_031708, glysoja_022399, glysoja_032679, glysoja_037321, glysoja_021059, glysoja_045675,
glysoja_017999, glysoja_030420, glysoja_010632, glysoja_014557, glysoja_016381, glysoja_025369, glysoja_015285, glysoja_025032, glysoja_034197, glysoja_025291, glysoja_003561, glysoja_008579, glysoja_048800, glysoja_011070, glysoja_037324, glysoja_046775, glysoja_042481, glysoja_017845, glysoja_008227, glysoja_043571, glysoja_049288, glysoja_011889, glysoja_006253, glysoja_033289, glysoja_002126,
glysoja_031572, glysoja_046846, glysoja_003461, glysoja_038307, glysoja_006803, glysoja_043501, glysoja_012951, glysoja_034713, glysoja_026273, glysoja_003300, glysoja_027658, glysoja_011208, glysoja_034041, glysoja_033489, glysoja_015500, glysoja_045029, glysoja_008626, glysoja_044011, glysoja_004368, glysoja_046559, glysoja_037863, glysoja_037014, glysoja_050229, glysoja_031167, glysoja_011986,
glysoja_012096, glysoja_018636, glysoja_041539, glysoja_006298, glysoja_007738, glysoja_006744, glysoja_021165, glysoja_019899, glysoja_008890, glysoja_021498, glysoja_046802, glysoja_029448, glysoja_024202, glysoja_025382, glysoja_021785, glysoja_012809, glysoja_036845, glysoja_017269, glysoja_024936, glysoja_008352, glysoja_026036, glysoja_036882, glysoja_020417, glysoja_043525, glysoja_029361,
glysoja_010506, glysoja_016954, glysoja_037620, glysoja_024845, glysoja_035885, glysoja_012483, glysoja_006745, glysoja_026692, glysoja_047707, glysoja_032473, glysoja_021076, glysoja_024396, glysoja_000450, glysoja_036618, glysoja_025711, glysoja_006812, glysoja_018852, glysoja_028161, glysoja_045645, glysoja_033610, glysoja_016009, glysoja_010633, glysoja_041005, glysoja_014453, glysoja_042456,
glysoja_017933, glysoja_038041, glysoja_008866, glysoja_004550, glysoja_017913, glysoja_039673, glysoja_032129, glysoja_030908, glysoja_008188, glysoja_007362, glysoja_046443, glysoja_015078, glysoja_029180, glysoja_048029, glysoja_030297, glysoja_019475, glysoja_018652, glysoja_024450, glysoja_001848, glysoja_021521, glysoja_044313, glysoja_021063, glysoja_027103, glysoja_000486, glysoja_000670,
glysoja_042275, glysoja_017066, glysoja_017423, glysoja_002729, glysoja_029731, glysoja_015049, glysoja_036885, glysoja_043120, glysoja_005383, glysoja_000896, glysoja_022019, glysoja_022263, glysoja_008163, glysoja_005835, glysoja_032760, glysoja_010508, glysoja_047367, glysoja_011219, glysoja_020049, glysoja_028890, glysoja_044357, glysoja_014385, glysoja_017109, glysoja_014199, glysoja_043651,
glysoja_005347, glysoja_004608, glysoja_013974, glysoja_030532, glysoja_047160, glysoja_019904, glysoja_021287, glysoja_037340, glysoja_026020, glysoja_006813, glysoja_005893, glysoja_036628, glysoja_005970, glysoja_009192, glysoja_011542, glysoja_026743, glysoja_017587, glysoja_003387, glysoja_018394, glysoja_050065, glysoja_034522, glysoja_041084, glysoja_031665, glysoja_024086, glysoja_042074,
glysoja_009759, glysoja_010776, glysoja_036234, glysoja_013490, glysoja_029227, glysoja_010464, glysoja_043459, glysoja_022781, glysoja_020493, glysoja_015209, glysoja_024480, glysoja_043999, glysoja_046127, glysoja_020157, glysoja_039919, glysoja_022850, glysoja_019675, glysoja_050067, glysoja_026881, glysoja_041844, glysoja_037753, glysoja_004600, glysoja_000175, glysoja_012349, glysoja_016609,
glysoja_004293, glysoja_033988, glysoja_024891, glysoja_020559, glysoja_017429, glysoja_014059, glysoja_037590, glysoja_017972, glysoja_030956, glysoja_045955, glysoja_018775, glysoja_017878, glysoja_047533

Regulon: glysoja_013497 targets
